A KEGG organism pathway
Organism: Erwinia tracheiphila (Prokaryotes > Bacteria > Enterobacteria > Erwinia)
Projected from a reference pathway through KEGG orthologs, so not all of it need apply to this organism.
Only part of this genome's gene assignments is listed here.

## Reactions
L-Tyrosine => L-Tyrosyl-tRNA(Tyr). ATP + L-Tyrosine + tRNA(Tyr) <=> AMP + Diphosphate + L-Tyrosyl-tRNA(Tyr) (R02918, EC 6.1.1.1). Catalysed by tyrosyl-tRNA synthetase: tyrS (LU633_13980).
L-Alanine => L-Alanyl-tRNA. ATP + L-Alanine + tRNA(Ala) <=> AMP + Diphosphate + L-Alanyl-tRNA (R03038, EC 6.1.1.7). Catalysed by alanyl-tRNA synthetase: alaS (LU633_09300).
L-Arginine => L-Arginyl-tRNA(Arg). ATP + L-Arginine + tRNA(Arg) <=> AMP + Diphosphate + L-Arginyl-tRNA(Arg) (R03646, EC 6.1.1.19). Catalysed by arginyl-tRNA synthetase: argS (LU633_11330).
L-Asparagine => L-Asparaginyl-tRNA(Asn). ATP + L-Asparagine + tRNA(Asn) <=> AMP + Diphosphate + L-Asparaginyl-tRNA(Asn) (R03648, EC 6.1.1.22). Catalysed by asparaginyl-tRNA synthetase: asnS (LU633_15530).
L-Cysteine => L-Cysteinyl-tRNA(Cys). ATP + L-Cysteine + tRNA(Cys) <=> AMP + Diphosphate + L-Cysteinyl-tRNA(Cys) (R03650, EC 6.1.1.16). Catalysed by cysteinyl-tRNA synthetase: cysS (LU633_09615).
L-Glutamine => Glutaminyl-tRNA. ATP + L-Glutamine + tRNA(Gln) <=> AMP + Diphosphate + Glutaminyl-tRNA (R03652, EC 6.1.1.18). Catalysed by glutaminyl-tRNA synthetase: glnS (LU633_08840).
Glycine => Glycyl-tRNA(Gly). ATP + Glycine + tRNA(Gly) <=> AMP + Diphosphate + Glycyl-tRNA(Gly) (R03654, EC 6.1.1.14). Catalysed by glycyl-tRNA synthetase alpha chain: glyQ (LU633_00320); glycyl-tRNA synthetase beta chain: glyS (LU633_00315).
L-Histidine => L-Histidyl-tRNA(His). ATP + L-Histidine + tRNA(His) <=> AMP + Diphosphate + L-Histidyl-tRNA(His) (R03655, EC 6.1.1.21). Catalysed by histidyl-tRNA synthetase: hisS (LU633_07340).
L-Isoleucine => L-Isoleucyl-tRNA(Ile). ATP + L-Isoleucine + tRNA(Ile) <=> AMP + Diphosphate + L-Isoleucyl-tRNA(Ile) (R03656, EC 6.1.1.5). Catalysed by isoleucyl-tRNA synthetase: ileS (LU633_21225).
L-Leucine => L-Leucyl-tRNA. ATP + L-Leucine + tRNA(Leu) <=> AMP + Diphosphate + L-Leucyl-tRNA (R03657, EC 6.1.1.4). Catalysed by leucyl-tRNA synthetase: leuS (LU633_08740).
L-Lysine => L-Lysyl-tRNA. ATP + L-Lysine + tRNA(Lys) <=> AMP + Diphosphate + L-Lysyl-tRNA (R03658, EC 6.1.1.6). Catalysed by lysyl-tRNA synthetase, class II: lysS (LU633_18750).
L-Methionine => L-Methionyl-tRNA. ATP + L-Methionine + tRNA(Met) <=> AMP + Diphosphate + L-Methionyl-tRNA (R03659, EC 6.1.1.10). Catalysed by methionyl-tRNA synthetase: LU633_09825, metG (LU633_16800).
L-Methionyl-tRNA + 10-Formyltetrahydrofolate <=> Tetrahydrofolate + N-Formylmethionyl-tRNA (R03940, EC 2.1.2.9). Catalysed by methionyl-tRNA formyltransferase: fmt (LU633_03135).
L-Phenylalanine => L-Phenylalanyl-tRNA(Phe). ATP + L-Phenylalanine + tRNA(Phe) <=> AMP + Diphosphate + L-Phenylalanyl-tRNA(Phe) (R03660, EC 6.1.1.20). Catalysed by phenylalanyl-tRNA synthetase alpha chain: pheS (LU633_14345); phenylalanyl-tRNA synthetase beta chain: pheT (LU633_14340).
L-Proline => L-Prolyl-tRNA(Pro). ATP + L-Proline + tRNA(Pro) <=> AMP + Diphosphate + L-Prolyl-tRNA(Pro) (R03661, EC 6.1.1.15). Catalysed by prolyl-tRNA synthetase: proS (LU633_05125).
L-Serine => L-Seryl-tRNA(Ser). ATP + L-Serine + tRNA(Ser) <=> AMP + Diphosphate + L-Seryl-tRNA(Ser) (R03662, EC 6.1.1.11). Catalysed by seryl-tRNA synthetase: serS (LU633_15710).
L-Threonine => L-Threonyl-tRNA(Thr). ATP + L-Threonine + tRNA(Thr) <=> AMP + Diphosphate + L-Threonyl-tRNA(Thr) (R03663, EC 6.1.1.3). Catalysed by threonyl-tRNA synthetase: thrS (LU633_14370).
L-Tryptophan => L-Tryptophanyl-tRNA(Trp). ATP + L-Tryptophan + tRNA(Trp) <=> AMP + Diphosphate + L-Tryptophanyl-tRNA(Trp) (R03664, EC 6.1.1.2). Catalysed by tryptophanyl-tRNA synthetase: trpS (LU633_02665).
L-Valine => L-Valyl-tRNA(Val). ATP + L-Valine + tRNA(Val) <=> AMP + Diphosphate + L-Valyl-tRNA(Val) (R03665, EC 6.1.1.9). Catalysed by valyl-tRNA synthetase: LU633_04100.
L-Aspartate => L-Aspartyl-tRNA(Asp). tRNA(Asp) + L-Aspartate + ATP <=> L-Aspartyl-tRNA(Asp) + Diphosphate + AMP (R05577, EC 6.1.1.12). Catalysed by aspartyl-tRNA synthetase: aspS (LU633_11390).
L-Glutamate => L-Glutamyl-tRNA(Glu). tRNA(Glu) + L-Glutamate + ATP <=> L-Glutamyl-tRNA(Glu) + Diphosphate + AMP (R05578, EC 6.1.1.17). Catalysed by glutamyl-tRNA synthetase: gltX (LU633_18150).
L-Serine => L-Seryl-tRNA(Sec). ATP + L-Serine + tRNA(Sec) <=> AMP + Diphosphate + L-Seryl-tRNA(Sec) (R08218, EC 6.1.1.11). Catalysed by seryl-tRNA synthetase: serS.
L-Seryl-tRNA(Sec) => L-Selenocysteinyl-tRNA(Sec). L-Seryl-tRNA(Sec) + Selenophosphoric acid <=> L-Selenocysteinyl-tRNA(Sec) + Orthophosphate (R08219, EC 2.9.1.1). Catalysed by L-seryl-tRNA(Ser) seleniumtransferase: LU633_21715.

## Other genes on the map
LU633_17780: tRNA-Arg [K14219]
LU633_24930: tRNA-Arg [K14219]
LU633_10555: tRNA-Asn [K14220]

Name of this pathway: Aminoacyl-tRNA biosynthesis - Erwinia tracheiphila
KEGG pathway etp00970
Class: Genetic Information Processing > Translation
